A KEGG organism pathway
Organism: Fructilactobacillus fructivorans (Prokaryotes > Bacteria > Bacilli > Fructilactobacillus)
Projected from a reference pathway through KEGG orthologs, so not all of it need apply to this organism.

## Reaction sequence 1
1. alpha-D-Galactose => alpha-D-Galactose 1-phosphate. ATP + alpha-D-Galactose <=> ADP + alpha-D-Galactose 1-phosphate (R01092, EC 2.7.1.6). Catalysed by galactokinase: LF543_00250.
2. alpha-D-Galactose 1-phosphate <=> UDP-alpha-D-galactose. UDP-glucose + alpha-D-Galactose 1-phosphate <=> D-Glucose 1-phosphate + UDP-alpha-D-galactose (R00955, EC 2.7.7.12). Catalysed by UDPglucose--hexose-1-phosphate uridylyltransferase: galT (LF543_00245).

## Reaction sequence 2
1. UDP-glucose <=> UDP-alpha-D-galactose (R00291, EC 5.1.3.2). Catalysed by UDP-glucose 4-epimerase: galE (LF543_01050).
2. UDP-alpha-D-galactose <=> UDP-alpha-D-galactofuranose (R00505, EC 5.4.99.9). Catalysed by UDP-galactopyranose mutase: glf (LF543_00800).

## Further reactions
- alpha-D-Glucose <=> alpha-D-Glucose 6-phosphate. ATP + alpha-D-Glucose <=> ADP + alpha-D-Glucose 6-phosphate (R01786, EC 2.7.1.2). Catalysed by glucokinase: LF543_02990.
- Sucrose => D-Glucose + D-Fructose. Sucrose + H2O <=> D-Fructose + D-Glucose (R00801, EC 3.2.1.10). Catalysed by oligo-1,6-glucosidase: LF543_00255.
- D-Glucose 1-phosphate <=> UDP-glucose. UTP + D-Glucose 1-phosphate <=> Diphosphate + UDP-glucose (R00289, EC 2.7.7.9). Catalysed by UTP--glucose-1-phosphate uridylyltransferase: galU (LF543_05230).
- D-Glucose 1-phosphate <=> alpha-D-Glucose 6-phosphate (R00959, EC 5.4.2.2). Catalysed by phosphoglucomutase: LF543_01040.

Name of this pathway: Galactose metabolism - Fructilactobacillus fructivorans
KEGG pathway lfv00052
Class: Metabolism > Carbohydrate metabolism

## Modules complete in this genome
- UDP-Gal biosynthesis, Gal => UDP-Gal (M00554)
- UDP-Galf biosynthesis, UDP-Glc => UDP-Galf (M01004)
